Organism: Shewanella aestuarii. Proteins placed by automatic annotation (unreviewed entries).

Member: glycine hydroxymethyltransferase (EC 2.1.2.1). Genes: glyA (HBH39_04305, A0A6G9QH14)
  (6R)-5,10-methylene-5,6,7,8-tetrahydrofolate + glycine + H2O = (6S)-5,6,7,8-tetrahydrofolate + L-serine [RHEA:15481]
Member: methylenetetrahydrofolate reductase (NADH) (EC 1.5.1.54); methylenetetrahydrofolate reductase [NAD(P)H] (EC 1.5.1.20). Genes: metF (HBH39_15585, A0A6G9QMB4)
  (6S)-5-methyl-5,6,7,8-tetrahydrofolate + NAD(+) = (6R)-5,10-methylene-5,6,7,8-tetrahydrofolate + NADH + H(+) [RHEA:19821]
Member: formate--tetrahydrofolate ligase (EC 6.3.4.3). Genes: fhs (HBH39_11740, A0A6G9QML6)
  (6S)-5,6,7,8-tetrahydrofolate + formate + ATP = (6R)-10-formyltetrahydrofolate + ADP + phosphate [RHEA:20221]
Member: methenyltetrahydrofolate cyclohydrolase (EC 3.5.4.9); methylenetetrahydrofolate dehydrogenase (NADP(+)) (EC 1.5.1.5). Genes: folD (HBH39_06395, A0A6G9QJ47)
  (6R)-5,10-methenyltetrahydrofolate + H2O = (6R)-10-formyltetrahydrofolate + H(+) [RHEA:23700]
  (6R)-5,10-methylene-5,6,7,8-tetrahydrofolate + NADP(+) = (6R)-5,10-methenyltetrahydrofolate + NADPH [RHEA:22812]

Pathway: tetrahydrofolate interconversion (one-carbon metabolism) in Shewanella aestuarii.
